Organism: Peterkaempfera bronchialis. Proteins placed by automatic annotation (unreviewed entries).

Sub-pathway: chorismate from D-erythrose 4-phosphate and phosphoenolpyruvate
Step 1 of 7: 3-deoxy-7-phosphoheptulonate synthase (EC 2.5.1.54). Genes: C7M71_006370 (A0A345T5G8), C7M71_014750 (A0A345T613)
  D-erythrose 4-phosphate + phosphoenolpyruvate + H2O = 7-phospho-2-dehydro-3-deoxy-D-arabino-heptonate + phosphate [RHEA:14717]
Step 2 of 7: 3-dehydroquinate synthase (EC 4.2.3.4). Genes: aroB (C7M71_028420, A0A345T418)
  7-phospho-2-dehydro-3-deoxy-D-arabino-heptonate = 3-dehydroquinate + phosphate [RHEA:21968]
Step 3 of 7: 3-dehydroquinate dehydratase (EC 4.2.1.10). Genes: aroQ (C7M71_028425, A0A345T419)
  3-dehydroquinate = 3-dehydroshikimate + H2O [RHEA:21096]
Step 5 of 7: shikimate kinase (EC 2.7.1.71). Genes: aroK (C7M71_028415, A0A345T6X9)
  shikimate + ATP = 3-phosphoshikimate + ADP + H(+) [RHEA:13121]
Step 6 of 7: 3-phosphoshikimate 1-carboxyvinyltransferase (EC 2.5.1.19). Genes: aroA (C7M71_020095, A0A345T066), C7M71_016950 (A0A345T661)
  3-phosphoshikimate + phosphoenolpyruvate = 5-O-(1-carboxyvinyl)-3-phosphoshikimate + phosphate [RHEA:21256]
Step 7 of 7: chorismate synthase (EC 4.2.3.5). Genes: aroC (C7M71_014725, A0A345SXP3), aroC (C7M71_028410, A0A345T417)
  5-O-(1-carboxyvinyl)-3-phosphoshikimate = chorismate + phosphate [RHEA:21020]

Pathway: chorismate biosynthesis (metabolic intermediate biosynthesis) in Peterkaempfera bronchialis.
